Organism: Pectinatus brassicae. Proteins placed by automatic annotation (unreviewed entries).

Sub-pathway: D-ribose 5-phosphate from beta-D-ribopyranose
Step 1 of 2: D-ribose pyranase (EC 5.4.99.62). Genes: rbsD (HNR32_002579, A0A840UNH0), rbsD (HNR32_000795, A0A840URP6)
  beta-D-ribopyranose = beta-D-ribofuranose [RHEA:25432]
Step 2 of 2: ribokinase (EC 2.7.1.15). Genes: rbsK (HNR32_000794, A0A840UN48)
  D-ribose + ATP = D-ribose 5-phosphate + ADP + H(+) [RHEA:13697]

Pathway: D-ribose degradation (carbohydrate metabolism) in Pectinatus brassicae.
